CTP biosynthesis via de novo pathway in Gymnopilus dilepis

Class: Pyrimidine metabolism. Proteins placed by automatic annotation (unreviewed entries).

Sub-pathway: CTP from UDP
Step 2 of 2: CTP synthase (glutamine hydrolyzing) (EC 6.3.4.2). Genes: CVT26_011425 (A0A409X4G4)
  UTP + L-glutamine + ATP + H2O = CTP + L-glutamate + ADP + phosphate + 2 H(+) [RHEA:26426]
